Organism: Marinomonas mediterranea MMB-1. Proteins placed by automatic annotation (unreviewed entries).

Member: tRNA (guanine(46)-N(7))-methyltransferase (EC 2.1.1.33). Genes: trmB (Marme_0601, F2K145)
  guanosine(46) in tRNA + S-adenosyl-L-methionine = N(7)-methylguanosine(46) in tRNA + S-adenosyl-L-homocysteine [RHEA:42708]

Pathway: N(7)-methylguanine-tRNA biosynthesis (trna modification) in Marinomonas mediterranea MMB-1.
